Target: Timm17a
Organism: Mus musculus (translated from human by orthology)
Identifier: Q9Z0V8
Protein name: Mitochondrial import inner membrane translocase subunit Tim17-A

Regulation collected from pathway and interaction resources:
1. Esr1 (Estrogen receptor) induces transcription of Timm17a [ExTRI, HTRIdb; PMID 8982077, 18414489]
2. Ets1 (Protein C-ets-1) induces transcription of Timm17a [ExTRI, NTNU.Curated, PAZAR, DoRothEA confidence D; PMID 1741383]
3. Binding partners, no direction known: Hap1 [HPRD, SPIKE; PMID 16169070, 16713569]; Timm23 [HINT, HPRD; PMID 10339406, 8893850]; Timm44 [HPRD, SPIKE; PMID 10393182, 16189514]